# Lysine degradation - Hydrogenophaga crassostreae
KEGG pathway hyl00310
Organism: Hydrogenophaga crassostreae (Prokaryotes > Bacteria > Betaproteobacteria > Hydrogenophaga)
Genes are placed on KEGG's reference pathway by orthology. The organism may not use every step.
Only part of this genome's gene assignments is listed here.
Class: Metabolism > Amino acid metabolism

Lysine degradation, bacteria, L-lysine => glutarate => succinate/acetyl-CoA (module M00957, partly present)
Step 1: L-Lysine => 5-Aminopentanamide. L-Lysine + Oxygen <=> 5-Aminopentanamide + CO2 + H2O (R00449, EC 1.13.12.2). Catalysed by lysine 2-monooxygenase: LPB072_12110.
Step 2: 5-Aminopentanamide => 5-Aminopentanoate. 5-Aminopentanamide + H2O <=> 5-Aminopentanoate + Ammonia (R02273, EC 3.5.1.30). Catalysed by 5-aminopentanamidase: LPB072_12115.
Step 3: 5-Aminopentanoate <=> 5-Oxopentanoate. Reaction R02274.
Step 4: 5-Oxopentanoate <=> Glutarate. 5-Oxopentanoate + NAD+ + H2O <=> Glutarate + NADH + H+ (R02401, EC 1.2.1.20). Catalysed by succinate-semialdehyde dehydrogenase / glutarate-semialdehyde dehydrogenase: gabD (LPB072_08435).
Step 5: Glutarate + 2-Oxoglutarate => (S)-2-Hydroxyglutarate + Succinate. Reaction R12216.
Step 6: (S)-2-Hydroxyglutarate => 2-Oxoglutarate. Reaction R12217.
Step 7: From the product of step 4: Glutarate => Glutaryl-CoA. Reaction R13035.
Step 8: Glutaryl-CoA => Crotonoyl-CoA. Glutaryl-CoA + Electron-transferring flavoprotein <=> Crotonoyl-CoA + Reduced electron-transferring flavoprotein + CO2 (R02488, EC 1.3.8.6). Catalysed by glutaryl-CoA dehydrogenase: LPB072_07755.
Step 9: Crotonoyl-CoA => (S)-3-Hydroxybutanoyl-CoA. (S)-3-Hydroxybutanoyl-CoA <=> Crotonoyl-CoA + H2O (R03026, EC 4.2.1.17). Catalysed by enoyl-CoA hydratase: LPB072_02940; 3-hydroxyacyl-CoA dehydrogenase / enoyl-CoA hydratase / 3-hydroxybutyryl-CoA epimerase: LPB072_10960.
Step 10: (S)-3-Hydroxybutanoyl-CoA <=> Acetoacetyl-CoA. (S)-3-Hydroxybutanoyl-CoA + NAD+ <=> Acetoacetyl-CoA + NADH + H+ (R01975, EC 1.1.1.35). Catalysed by 3-hydroxyacyl-CoA dehydrogenase / enoyl-CoA hydratase / 3-hydroxybutyryl-CoA epimerase: LPB072_10960.
Step 11: Acetoacetyl-CoA => Acetyl-CoA. 2 Acetyl-CoA <=> CoA + Acetoacetyl-CoA (R00238, EC 2.3.1.16, 2.3.1.9). Catalysed by acetyl-CoA C-acetyltransferase: LPB072_04205, LPB072_04275, LPB072_06915, LPB072_09725, LPB072_10965, LPB072_16180, LPB072_20390.

Further reactions
- [Dihydrolipoyllysine-residue succinyltransferase] S-glutaryldihydrolipoyllysine => Glutaryl-CoA. Glutaryl-CoA + Enzyme N6-(dihydrolipoyl)lysine <=> CoA + [Dihydrolipoyllysine-residue succinyltransferase] S-glutaryldihydrolipoyllysine (R02571, EC 2.3.1.61). Catalysed by 2-oxoglutarate dehydrogenase E2 component (dihydrolipoamide succinyltransferase): LPB072_10705.
- Enzyme N6-(dihydrolipoyl)lysine => Enzyme N6-(lipoyl)lysine. Enzyme N6-(dihydrolipoyl)lysine + NAD+ <=> Enzyme N6-(lipoyl)lysine + NADH + H+ (R07618, EC 1.8.1.4). Catalysed by dihydrolipoyl dehydrogenase: LPB072_10630, LPB072_10710.
- D-Lysine <=> 6-Amino-2-oxohexanoate. D-Lysine + 2-Oxo acid <=> 6-Amino-2-oxohexanoate + D-Amino acid (R02851, EC 2.6.1.21). Catalysed by D-alanine transaminase: LPB072_03275.
- 4-Trimethylammoniobutanal => 4-Trimethylammoniobutanoate. 4-Trimethylammoniobutanal + NAD+ + H2O <=> 4-Trimethylammoniobutanoate + NADH + H+ (R03283, EC 1.2.1.3). Catalysed by aldehyde dehydrogenase (NAD+): LPB072_04155, LPB072_14540, LPB072_20180.
